Organism: Rattus norvegicus (translated from human by orthology)
Evidence: text mining, prediction, high-throughput screens or automatic expansion of pathway diagrams; not curated as such by hand

Text-mined or predicted regulation:
- Transcription factors without a cited paper, each regulates transcription of [this gene product]: A0A8I5ZMQ8, Egr1, Foxa1, Gata3, Hnf4a [PAZAR, DoRothEA confidence D]; A6IXY6 [ReMap, DoRothEA confidence D]

Target: Map7d2
Identifier: D4A4L4
Protein name: MAP7 domain-containing protein 2